Organism: Sphingomonas aracearum. Proteins placed by automatic annotation (unreviewed entries).

Sub-pathway: D-ribose 5-phosphate from D-ribulose 5-phosphate (non-oxidative stage)
Step 1 of 1: ribose-5-phosphate isomerase (EC 5.3.1.6). Genes: rpiA (DVW87_05370, A0A369VZM1)
  aldehydo-D-ribose 5-phosphate = D-ribulose 5-phosphate [RHEA:14657]

Sub-pathway: D-glyceraldehyde 3-phosphate and beta-D-fructose 6-phosphate from D-ribose 5-phosphate and D-xylulose 5-phosphate (non-oxidative stage)
Step 2 of 3: transaldolase (EC 2.2.1.2). Genes: tal (DVW87_05360, A0A369VZN4)
  D-sedoheptulose 7-phosphate + D-glyceraldehyde 3-phosphate = D-erythrose 4-phosphate + beta-D-fructose 6-phosphate [RHEA:17053]

Sub-pathway: D-ribulose 5-phosphate from D-glucose 6-phosphate (oxidative stage)
Step 1 of 3: glucose-6-phosphate dehydrogenase (NADP(+)) (EC 1.1.1.49); glucose-6-phosphate dehydrogenase [NAD(P)(+)] (EC 1.1.1.363). Genes: zwf (DVW87_09165, A0A369VTN9)
  D-glucose 6-phosphate + NADP(+) = 6-phospho-D-glucono-1,5-lactone + NADPH + H(+) [RHEA:15841]
Step 2 of 3: 6-phosphogluconolactonase (EC 3.1.1.31). Genes: pgl (DVW87_09170, A0A369VSN9)
  6-phospho-D-glucono-1,5-lactone + H2O = 6-phospho-D-gluconate + H(+) [RHEA:12556]

Not placed at a step:
Other members. Genes: gnd (DVW87_05355, A0A369VXI0)

Pathway: pentose phosphate pathway (carbohydrate degradation) in Sphingomonas aracearum.
